thalianol and derivatives biosynthesis

Organism: Arabidopsis thaliana Ler
Source: LerCyc enzyme list, placed on PMN pathways by enzyme name (computationally predicted pathway/genome database)

Reaction steps:
1. (3S)-2,3-epoxy-2,3-dihydrosqualene => thalianol (EC 5.4.99.31; RXN-9630)
   enzyme: thalianol synthase, encoded by GENE-AXX17_AT5G46530
2. thalianol + dioxygen + NAD(P)H => a thalian-diol + NAD(P)+ + H2O (EC 1.14.13; RXN-9631)
   enzyme: thalianol 7-hydroxylase, encoded by GENE-AXX17_AT1G73140, GENE-AXX17_AT5G46510, GENE-AXX17_AT1G59310, GENE-AXX17_AT1G50610, GENE-AXX17_AT4G17890, GENE-AXX17_AT4G17880, GENE-AXX17_AT4G17920, GENE-AXX17_AT3G33360, GENE-AXX17_AT4G17790, GENE-AXX17_AT1G13140, GENE-AXX17_AT4G17780, GENE-AXX17_AT3G38790, GENE-AXX17_AT3G38800
3. a thalian-diol + NAD(P)H + dioxygen + H+ => a desaturated thalian-diol + NAD(P)+ + 2 H2O (EC 1.14.21; RXN-9637)
   enzyme: thalian-diol desaturase, encoded by GENE-AXX17_AT1G44730, GENE-AXX17_AT4G17810, GENE-AXX17_AT5G40430, GENE-AXX17_AT3G21460, GENE-AXX17_AT5G46500, GENE-AXX17_AT3G21420, GENE-AXX17_AT2G09240, GENE-AXX17_AT4G17860, GENE-AXX17_AT3G22340, GENE-AXX17_AT3G22360, GENE-AXX17_AT2G22910, GENE-AXX17_AT1G28900, GENE-AXX17_AT2G04310, GENE-AXX17_AT3G21480, GENE-AXX17_AT3G21430, GENE-AXX17_AT3G21440, GENE-AXX17_AT4G17840, GENE-AXX17_AT3G21470, GENE-AXX17_AT2G22900, GENE-AXX17_AT4G17830, GENE-AXX17_AT2G22890, GENE-AXX17_AT3G22350, GENE-AXX17_AT3G21450

Genes (37): GENE-AXX17_AT5G46530, GENE-AXX17_AT1G73140, GENE-AXX17_AT5G46510, GENE-AXX17_AT1G59310, GENE-AXX17_AT1G50610, GENE-AXX17_AT4G17890, GENE-AXX17_AT4G17880, GENE-AXX17_AT4G17920, GENE-AXX17_AT3G33360, GENE-AXX17_AT4G17790, GENE-AXX17_AT1G13140, GENE-AXX17_AT4G17780, GENE-AXX17_AT3G38790, GENE-AXX17_AT3G38800, GENE-AXX17_AT1G44730, GENE-AXX17_AT4G17810, GENE-AXX17_AT5G40430, GENE-AXX17_AT3G21460, GENE-AXX17_AT5G46500, GENE-AXX17_AT3G21420, GENE-AXX17_AT2G09240, GENE-AXX17_AT4G17860, GENE-AXX17_AT3G22340, GENE-AXX17_AT3G22360, GENE-AXX17_AT2G22910, GENE-AXX17_AT1G28900, GENE-AXX17_AT2G04310, GENE-AXX17_AT3G21480, GENE-AXX17_AT3G21430, GENE-AXX17_AT3G21440, GENE-AXX17_AT4G17840, GENE-AXX17_AT3G21470, GENE-AXX17_AT2G22900, GENE-AXX17_AT4G17830, GENE-AXX17_AT2G22890, GENE-AXX17_AT3G22350, GENE-AXX17_AT3G21450

Identifier: PWY-5992
Pathway class: Triterpenoid Biosynthesis
Linked pathways: (3S)-2,3-epoxy-2,3-dihydrosqualene -> epoxysqualene biosynthesis
Evidence in the reference record: experimental
References: PMID 18356490

Summary (from the reference record of this pathway):
Triterpene compounds are plant secondary metabolites that are often involved in plant defense and may also have beneficial effects when ingested by humans. They arise from numerous different cyclizations of 2,3-oxidosqualene catalyzed by various oxidosqualene cyclases (OSCs) [PMID 16581287, 17446857, 10536024]. Attempts to determine the functional specificity of members of the OSC family of enzymes in Arabidopsis led to the discovery that THAS produces thalianol when expressed in yeast [PMID 15208422]. Later studies with plants confirmed that this metabolite is present at low levels in Arabidopsis roots, and that THAS is required for its synthesis [PMID 18356490]. Characterization of plants with mutations in the two adjacent genes coding for enzymes from Brassicaceae-specific families of P450 proteins demonstrate that THAH and THAD further modify thalianol. Like the avenacin gene cluster found in oats, this set of three genes forms another operon-like group of metabolically-related enzymes [PMID 18356490]. The functional importance of this pathway is still under investigation. The three thalianol-related metabolites can be identified in Arabidopsis roots and an accumulation of thalianol and thalian-diol can increase root growth [PMID 18356490]. But, despite the expected role for triterpenes in plant defense, roots of thas, thad, and thah mutants do not appear more susceptible to a few strains of bacterial and plant pathogens that have been tested [PMID 18356490]. In addition, over-expression of THAS and THAD, leading to the ectopic production of thalianol and thalian-diol in aerial tissues can cause stunted plant growth [PMID 18356490]. Further work should help clarify the biological role of thalianol and its derivatives in Arabidopsis thaliana and related species.
